RNA processing > organelle machinery > pre-RNA splicing > plastidial RNA splicing > splicing factor (PBF2)
Chenopodium quinoa, MapMan bin assignment (MapMan store resource 546)

Identifier: 16.6.1.1.16
Parent bin: RNA processing > organelle machinery > pre-RNA splicing > plastidial RNA splicing

Genes assigned to this bin (1):
- aur62029463-ra
